A KEGG organism pathway
Organism: Falco cherrug (Saker falcon) (Eukaryotes > Animals > Birds > Falconiformes)
Derived from the reference map by orthology, which does not show that the pathway is active here.

## Interactions and regulation (reference wiring, genes placed by orthology)
Key: -> activation, -| inhibition, => induced expression, =| repressed expression, --- binding, -+- dissociation, ..> indirect effect, -/- lost interaction, ... state change.
the complex of 102059445 [NOTCH3] + JAG1 => CCND1
APLNR --- GNAI2 group (GNAI2, GNAI1, GNAI3, GNB1, GNB3, GNB4, GNB5, GNG2, GNG4, GNG5, GNG7, GNG12, GNG13, GNGT2, 102047210 [GNG11]); GNB1 group (GNB1, GNB3, GNB4, GNB5, GNG2, GNG4, GNG5, GNG7, GNG12, GNG13, GNGT2, 102046812 [GNAQ], 102047210 [GNG11]); GNA13 group (GNA13, GNB1, GNB3, GNB4, GNB5, GNG2, GNG4, GNG5, GNG7, GNG12, GNG13, GNGT2, 102047210 [GNG11])
APLNR => PIK3C3/PIK3R4 (indirect effect)
GNAI2 group -> PIK3CG/PIK3R5/PIK3R6; PRKCE
GNAI2 group -| ADCY1 group (ADCY1, ADCY2, ADCY3, ADCY5, ADCY6, ADCY7, ADCY8, ADCY9)
PRKCE -> HRAS group (HRAS, KRAS, NRAS, RRAS2, MRAS); SLC9A1; MYLK group (MYLK, MYLK2, MYLK3, 102051053 [MYLK])
MYLK group -> MYL2/MYL3/MYL4 (phosphorylation)
HRAS group -> RAF1
RAF1 -> MAP2K1/MAP2K2 (phosphorylation)
MAP2K1/MAP2K2 -> MAPK1 (phosphorylation)
MAPK1 -> RPS6KB1 (phosphorylation)
MAPK1 -> SLC9A1
RPS6KB1 -> RPS6
ADCY1 group -> 3',5'-Cyclic AMP
3',5'-Cyclic AMP -> PRKACB
PIK3CG/PIK3R5/PIK3R6 ..> AKT2/AKT1/AKT3 (phosphorylation)
AKT2/AKT1/AKT3 -> NOS1/NOS2/NOS3; MAPK1; PDE3B (phosphorylation)
AKT2/AKT1/AKT3 -> MTOR (indirect effect)
NOS1/NOS2/NOS3 -> Nitric oxide
MTOR -> RPS6KB1 (phosphorylation)
MAPK1 -> RPS6KB1
MAPK1 => EGR1; JAG1
JAG1 --- 102059445 [NOTCH3]
EGR1 => SPP1
PDE3B -| 3',5'-Cyclic AMP
GNB1 group -> PRKAA2 group (PRKAA2, PRKAA1, PRKAB2, PRKAB1, PRKAG1, PRKAG3, PRKAG2); HRAS group; PLCB2/PLCB4/PLCB1
PLCB2/PLCB4/PLCB1 -> D-myo-Inositol 1,4,5-trisphosphate; Diacylglycerol
Diacylglycerol -> PRKCE
D-myo-Inositol 1,4,5-trisphosphate -> ITPR1/ITPR2/ITPR3; RYR2/RYR3
RYR2/RYR3 -> Calcium cation
Calcium cation -> CALM1 group (CALM1, CALM2, CALML4, 102058709 [CALM])
CALM1 group -> MYLK group; NOS1/NOS2/NOS3
PRKAA2 group => PLIN1
PRKAA2 group => PPARGC1A; KLF2 (indirect effect)
PRKAA2 group =| SPHK1 (indirect effect)
PPARGC1A => NRF1; TFAM
KLF2 => NOS1/NOS2/NOS3
SPHK1 -> Sphingosine 1-phosphate
PIK3C3/PIK3R4 --- BECN1
BECN1 -> MAP1LC3A group (MAP1LC3A, MAP1LC3B, MAP1LC3C, 102059952 [MAP1LC])
GNA13 group -> CAMK4/102054662 [CAMK4] (indirect effect)
CAMK4/102054662 [CAMK4] -| HDAC4/HDAC5 (phosphorylation)
HDAC4/HDAC5 =| MEF2A group (MEF2A, MEF2B, MEF2C, MEF2D)
MEF2A group => KLF2
TGFBR1 -> SMAD2/SMAD3
SMAD2/SMAD3 --- SMAD4/102048236 [SMAD4]
the complex of SMAD4/102048236 [SMAD4] + SMAD2/SMAD3 => SPHK1; ACTA2; CCN2/102059383 [CTGF]
the complex of SMAD4/102048236 [SMAD4] + SMAD2/SMAD3 =| 102055639 [CDH1]/102055294 [CDH1]
PLAT -| Fibrin

## Genes
ADCY1 (102056699): adenylate cyclase type 1 [K08041; EC 4.6.1.1]
ADCY2 (102049688): adenylate cyclase type 2 isoform X1 [K08042; EC 4.6.1.1]
ADCY3 (102047195): LOW QUALITY PROTEIN: adenylate cyclase type 3 [K08043; EC 4.6.1.1]
ADCY5 (102049855): adenylate cyclase type 5 isoform X1 [K08045; EC 4.6.1.1]
ADCY6 (102050328): adenylate cyclase type 6 [K08046; EC 4.6.1.1]
ADCY7 (102052224): adenylate cyclase type 7 [K08047; EC 4.6.1.1]
ADCY8 (102056487): adenylate cyclase type 8 isoform X1 [K08048; EC 4.6.1.1]
ADCY9 (102047847): adenylate cyclase type 9 [K08049; EC 4.6.1.1]
PRKACB (102052736): cAMP-dependent protein kinase catalytic subunit beta isoform X1 [K04345; EC 2.7.11.11]
APLNR (102052966): apelin receptor [K04174]
GNAI2 (102051232): guanine nucleotide-binding protein G(i) subunit alpha-2 [K04630]
GNAI1 (102059982): guanine nucleotide-binding protein G(i) subunit alpha-1 [K04630]
GNAI3 (102056299): guanine nucleotide-binding protein G(k) subunit alpha [K04630]
GNB1 (102046024): guanine nucleotide-binding protein G(I)/G(S)/G(T) subunit beta-1 [K04536]
GNB3 (102050147): guanine nucleotide-binding protein G(I)/G(S)/G(T) subunit beta-3 [K07825]
GNB4 (102049718): guanine nucleotide-binding protein subunit beta-4 [K04538]
GNB5 (102057221): guanine nucleotide-binding protein subunit beta-5 isoform X1 [K04539]
GNG2 (102046480): guanine nucleotide-binding protein G(I)/G(S)/G(O) subunit gamma-2 [K07826]
GNG4 (102046189): guanine nucleotide-binding protein G(I)/G(S)/G(O) subunit gamma-4 [K04541]
GNG5 (102060159): guanine nucleotide-binding protein G(I)/G(S)/G(O) subunit gamma-5 [K04542]
GNG7 (102057761): guanine nucleotide-binding protein G(I)/G(S)/G(O) subunit gamma-7 isoform X3 [K04543]
102047210: guanine nucleotide-binding protein G(I)/G(S)/G(O) subunit gamma-11 [K04546]
GNG12 (102049350): guanine nucleotide-binding protein G(I)/G(S)/G(O) subunit gamma-12 [K04347]
GNG13 (102056289): guanine nucleotide-binding protein G(I)/G(S)/G(O) subunit gamma-13 [K04547]
GNGT2 (102055986): guanine nucleotide-binding protein G(I)/G(S)/G(O) subunit gamma-T2 [K04549]
102046812: guanine nucleotide-binding protein G(q) subunit alpha [K04634]
PLCB2 (102048018): 1-phosphatidylinositol 4,5-bisphosphate phosphodiesterase beta-2 isoform X1 [K05858; EC 3.1.4.11]
PLCB4 (102054421): 1-phosphatidylinositol 4,5-bisphosphate phosphodiesterase beta-4 [K05858; EC 3.1.4.11]
PLCB1 (102048448): 1-phosphatidylinositol 4,5-bisphosphate phosphodiesterase beta-1 isoform X1 [K05858; EC 3.1.4.11]
ITPR1 (102050701): inositol 1,4,5-trisphosphate receptor type 1 [K04958]
ITPR2 (102052635): inositol 1,4,5-trisphosphate receptor type 2 isoform X1 [K04959]
ITPR3 (102057380): inositol 1,4,5-trisphosphate receptor type 3 [K04960]
RYR2 (102053979): ryanodine receptor 2 [K04962]
RYR3 (102054164): ryanodine receptor 3 [K04963]
CALM1 (102049588): calmodulin-1 [K02183]
CALM2 (102058651): calmodulin-2 [K02183]
102058709: calmodulin, striated muscle [K02183]
CALML4 (102055619): calmodulin-like protein 4 isoform X1 [K02183]
NOS1 (102047821): nitric oxide synthase, brain [K13240; EC 1.14.13.39]
NOS2 (102048023): nitric oxide synthase, inducible isoform X1 [K13241; EC 1.14.13.39]
NOS3 (102057360): nitric oxide synthase, endothelial [K13242; EC 1.14.13.39]
PRKCE (102059448): protein kinase C epsilon type isoform X1 [K18050; EC 2.7.11.13]
SLC9A1 (102059778): sodium/hydrogen exchanger 1 [K05742]
SLC8A3 (102050111): sodium/calcium exchanger 3 isoform X1 [K05849]
SLC8A1 (102051074): sodium/calcium exchanger 1 [K05849]
SLC8A2 (102049307): sodium/calcium exchanger 2 [K05849]
102051053: myosin light chain kinase, smooth muscle-like isoform X2 [K00907; EC 2.7.11.18]
MYLK (102050025): myosin light chain kinase, smooth muscle isoform X1 [K00907; EC 2.7.11.18]
MYLK2 (102051042): myosin light chain kinase 2, skeletal/cardiac muscle [K00907; EC 2.7.11.18]
MYLK3 (102058744): myosin light chain kinase 3 isoform X1 [K00907; EC 2.7.11.18]
MYL2 (102046529): LOW QUALITY PROTEIN: myosin regulatory light chain 2, ventricular/cardiac muscle isoform [K10351]
MYL3 (102053884): myosin light chain 3 [K12749]
MYL4 (102047288): myosin light chain 4 [K12750]
HRAS (102055506): GTPase HRas [K02833]
KRAS (102052019): GTPase KRas isoform X1 [K07827]
NRAS (102054942): GTPase NRas [K07828]
RRAS2 (102050700): ras-related protein R-Ras2 isoform X1 [K07830]
MRAS (102047148): ras-related protein M-Ras [K07831]
RAF1 (102051503): RAF proto-oncogene serine/threonine-protein kinase isoform X1 [K04366; EC 2.7.11.1]
MAP2K1 (102053397): dual specificity mitogen-activated protein kinase kinase 1 isoform X1 [K04368; EC 2.7.12.2]
MAP2K2 (102049695): dual specificity mitogen-activated protein kinase kinase 2 [K04369; EC 2.7.12.2]
MAPK1 (102048221): LOW QUALITY PROTEIN: mitogen-activated protein kinase 1 [K04371; EC 2.7.11.24]
RPS6KB1 (102057985): ribosomal protein S6 kinase beta-1 [K04688; EC 2.7.11.1]
RPS6 (102053180): 40S ribosomal protein S6 [K02991]
PIK3CG (102051392): phosphatidylinositol 4,5-bisphosphate 3-kinase catalytic subunit gamma isoform isoform X2 [K21289; EC 2.7.1.153]
PIK3R5 (102058745): phosphoinositide 3-kinase regulatory subunit 5 [K21290]
PIK3R6 (102058572): phosphoinositide 3-kinase regulatory subunit 6 isoform X2 [K21290]
AKT2 (102060018): RAC-beta serine/threonine-protein kinase [K04456; EC 2.7.11.1]
AKT1 (102055811): RAC-alpha serine/threonine-protein kinase [K04456; EC 2.7.11.1]
AKT3 (102050094): RAC-gamma serine/threonine-protein kinase isoform X1 [K04456; EC 2.7.11.1]
MTOR (102051979): serine/threonine-protein kinase mTOR [K07203; EC 2.7.11.1]
EGR1 (102045800): early growth response protein 1 [K09203]
SPP1 (102054986): osteopontin [K06250]
JAG1 (102047599): protein jagged-1 [K06052]
102059445: neurogenic locus notch homolog protein 3 [K20995]
CCND1 (102053036): G1/S-specific cyclin-D1 [K04503]
PDE3B (102048500): cGMP-inhibited 3',5'-cyclic phosphodiesterase B [K13296; EC 3.1.4.17]
PIK3C3 (102050375): phosphatidylinositol 3-kinase catalytic subunit type 3 isoform X1 [K00914; EC 2.7.1.137]
PIK3R4 (102055902): phosphoinositide 3-kinase regulatory subunit 4 [K08333; EC 2.7.11.1]
BECN1 (102048600): beclin-1 [K08334]
MAP1LC3A (102052815): microtubule-associated proteins 1A/1B light chain 3A [K10435]
MAP1LC3B (102050485): microtubule-associated proteins 1A/1B light chain 3B [K10435]
MAP1LC3C (102049113): microtubule-associated proteins 1A/1B light chain 3C [K10435]
102059952: microtubule-associated proteins 1A/1B light chain 3C-like [K10435]
PRKAA2 (102049360): 5'-AMP-activated protein kinase catalytic subunit alpha-2 isoform X1 [K07198; EC 2.7.11.31]
PRKAA1 (102050598): 5'-AMP-activated protein kinase catalytic subunit alpha-1 [K07198; EC 2.7.11.31]
PRKAB2 (102054722): 5'-AMP-activated protein kinase subunit beta-2 isoform X1 [K07199]
PRKAB1 (102057661): 5'-AMP-activated protein kinase subunit beta-1 [K07199]
PRKAG1 (102049283): LOW QUALITY PROTEIN: 5'-AMP-activated protein kinase subunit gamma-1 [K07200]
PRKAG3 (102054583): 5'-AMP-activated protein kinase subunit gamma-3 [K07200]
PRKAG2 (102047539): 5'-AMP-activated protein kinase subunit gamma-2 [K07200]
PLIN1 (102057395): perilipin-1 isoform X2 [K08768]
PPARGC1A (102056874): peroxisome proliferator-activated receptor gamma coactivator 1-alpha isoform X1 [K07202]
NRF1 (102045738): nuclear respiratory factor 1 isoform X1 [K11831]
TFAM (102053501): transcription factor A, mitochondrial [K11830]
KLF2 (102060015): Krueppel-like factor 2 [K17845]
SPHK1 (102060119): sphingosine kinase 1 [K04718; EC 2.7.1.91]
GNA13 (102052233): guanine nucleotide-binding protein subunit alpha-13 [K04639]
102054662: LOW QUALITY PROTEIN: calcium/calmodulin-dependent protein kinase type IV-like [K05869; EC 2.7.11.17]
CAMK4 (102050248): calcium/calmodulin-dependent protein kinase type IV [K05869; EC 2.7.11.17]
HDAC4 (102049582): histone deacetylase 4 isoform X10 [K11406; EC 3.5.1.98]
HDAC5 (102056554): histone deacetylase 5 [K11406; EC 3.5.1.98]
MEF2A (102050091): LOW QUALITY PROTEIN: myocyte-specific enhancer factor 2A [K09260]
MEF2B (102059649): myocyte-specific enhancer factor 2B isoform X1 [K09261]
MEF2C (102050180): myocyte-specific enhancer factor 2C isoform X3 [K04454]
MEF2D (102047674): LOW QUALITY PROTEIN: myocyte-specific enhancer factor 2D [K09262]
TGFBR1 (102055038): TGF-beta receptor type-1 [K04674; EC 2.7.11.30]
SMAD2 (102059402): mothers against decapentaplegic homolog 2 isoform X1 [K04500]
SMAD3 (102053568): mothers against decapentaplegic homolog 3 isoform X1 [K23605]
SMAD4 (102057734): mothers against decapentaplegic homolog 4 isoform X1 [K04501]
102048236: mothers against decapentaplegic homolog 4-like [K04501]
ACTA2 (102045674): actin, aortic smooth muscle [K12313]
102055639: cadherin-1 [K05689]
102055294: B-cadherin-like [K05689]
102059383: connective tissue growth factor-like [K06827]
CCN2 (102054023): connective tissue growth factor [K06827]
AGTR1 (102052791): type-1 angiotensin II receptor [K04166]
PLAT (106631098): tissue-type plasminogen activator [K01343; EC 3.4.21.68]

The pathway described above: Apelin signaling pathway - Falco cherrug (Saker falcon)
KEGG pathway fch04371
Class: Environmental Information Processing > Signal transduction
